A KEGG organism pathway
Organism: Dermochelys coriacea (leatherback sea turtle) (Eukaryotes > Animals > Reptiles > Testudines)
Projected from a reference pathway through KEGG orthologs, so not all of it need apply to this organism.

Reaction sequence 1 (genes listed for only part of it):
Step 1: D-Glucose 1-phosphate => UDP-glucose. UTP + D-Glucose 1-phosphate <=> Diphosphate + UDP-glucose (R00289, EC 2.7.7.9). Catalysed by UTP--glucose-1-phosphate uridylyltransferase: UGP2 (119852700).
Step 2: UDP-glucose => Amylose. UDP-glucose + Amylose <=> UDP + Amylose (R00292, EC 2.4.1.11). Catalysed by glycogen synthase: GYS1 (119847073), GYS2 (119849820); glycogenin: GYG2 (119849886), GYG1 (119861920).
Step 3: From the substrate of step 1: D-Glucose 1-phosphate => ADP-glucose. Reaction R00948. No gene is listed for this step.
Step 4: ADP-glucose => Amylose. Reaction R02421. No gene is listed for this step.
Step 5: Amylose <=> Starch (R02110, EC 2.4.1.18). Catalysed by 1,4-alpha-glucan branching enzyme: GBE1 (119856233).

Reaction sequence 2:
Step 1: Starch => D-Glucose 1-phosphate. Starch + Orthophosphate <=> Amylose + D-Glucose 1-phosphate (R02111, EC 2.4.1.1). Catalysed by glycogen phosphorylase: PYGB (119853018), PYGL (119856920), PYGM (119858484); glycogen debranching enzyme: AGL (119859714).
Step 2: D-Glucose 1-phosphate <=> D-Glucose 6-phosphate (R08639, EC 5.4.2.2). Catalysed by phosphoglucomutase: 119859790.

Further reactions:
D-Glucose => D-Glucose 6-phosphate. ATP + D-Glucose <=> ADP + D-Glucose 6-phosphate (R00299, EC 2.7.1.1, 2.7.1.2). Catalysed by hexokinase: 119848696, 119858292, HKDC1 (119858293), HK3 (119860045); glucokinase: GCK (119848667).
D-Glucose 6-phosphate => D-Glucose. D-Glucose 6-phosphate + H2O <=> D-Glucose + Orthophosphate (R00303, EC 3.1.3.9). Catalysed by glucose-6-phosphatase: 119848915, 119849051, G6PC3 (119849112), G6PC2 (119863388).
D-Glucose 6-phosphate <=> D-Fructose 6-phosphate (R00771, EC 5.3.1.9). Catalysed by glucose-6-phosphate isomerase: GPI (119841456).
D-Glucose 1-phosphate => alpha-D-Glucose 1,6-bisphosphate. 3-Phospho-D-glyceroyl phosphate + D-Glucose 1-phosphate <=> 3-Phospho-D-glycerate + alpha-D-Glucose 1,6-bisphosphate (R01660, EC 2.7.1.106). Catalysed by glucose-1,6-bisphosphate synthase: PGM2L1 (119856440).
Cellobiose => D-Glucose. Cellobiose + H2O <=> 2 D-Glucose (R00306, EC 3.2.1.21). Catalysed by beta-glucosidase: 119845297; beta-glucosidase: 119854276.
Cellodextrin => Cellobiose + D-Glucose. Cellodextrin + (n-2) H2O <=> (n-2) D-Glucose + Cellobiose (R02887, EC 3.2.1.21). Catalysed by beta-glucosidase: 119845297; beta-glucosidase: 119854276.
Starch => D-Glucose. Starch + H2O <=> D-Glucose + Starch (R01790, EC 3.2.1.3). Catalysed by maltase-glucoamylase: SI (119861763).
Starch <=> Dextrin + Maltose (R02112, EC 3.2.1.1). Catalysed by alpha-amylase: 119860037, 119860084.
Maltose => D-Glucose. Maltose + H2O <=> 2 D-Glucose (R00028, EC 3.2.1.20). Catalysed by maltase-glucoamylase: SI; lysosomal alpha-glucosidase: GAA (119842881), 119862325; neutral alpha-glucosidase C: GANC (119856902).
Dextrin => D-Glucose. Dextrin + H2O <=> D-Glucose + Dextrin (R01791, EC 3.2.1.3). Catalysed by maltase-glucoamylase: SI.
Maltodextrin => Maltose. Maltodextrin + H2O <=> Maltose (R11262, EC 3.2.1.1). Catalysed by alpha-amylase: 119860037, 119860084.
UDP-glucose => D-Glucose 1-phosphate. UDP-glucose + H2O <=> UMP + D-Glucose 1-phosphate (R00287, EC 3.6.1.9). Catalysed by ectonucleotide pyrophosphatase/phosphodiesterase family member 1/3: ENPP3 (119852814), ENPP1 (119852908).
Sucrose => D-Glucose + D-Fructose. Sucrose + H2O <=> D-Fructose + D-Glucose (R00801, EC 3.2.1.20). Catalysed by maltase-glucoamylase: SI; lysosomal alpha-glucosidase: GAA, 119862325; neutral alpha-glucosidase C: GANC.
D-Fructose => D-Fructose 6-phosphate. ATP + D-Fructose <=> ADP + D-Fructose 6-phosphate (R00760, EC 2.7.1.1). Catalysed by hexokinase: 119848696, 119858292, HKDC1, HK3.
beta-D-Glucoside => D-Glucose. beta-D-Glucoside + H2O <=> D-Glucose + ROH (R03527, EC 3.2.1.21). Catalysed by beta-glucosidase: 119845297; beta-glucosidase: 119854276.

Other genes on the map:
PGM2 (119854641): phosphoglucomutase-2 isoform X1 [K15779; EC 5.4.2.2, 5.4.2.7]

Name of this pathway: Starch and sucrose metabolism - Dermochelys coriacea (leatherback sea turtle)
KEGG pathway dcc00500
Class: Metabolism > Carbohydrate metabolism

Modules complete in this genome:
Glycogen degradation, glycogen => glucose-6P (M00855)
Glycogen biosynthesis, glucose-1P => glycogen/starch (M00854)
